Organism: Pyrenophora seminiperda CCB06. Proteins placed by automatic annotation (unreviewed entries).

Sub-pathway: (R)-mevalonate from acetyl-CoA
Step 3 of 3: hydroxymethylglutaryl-CoA reductase (NADPH) (EC 1.1.1.34). Genes: GMOD_00008211 (A0A3M7M1Y7)
  (R)-mevalonate + 2 NADP(+) + CoA = (3S)-3-hydroxy-3-methylglutaryl-CoA + 2 NADPH + 2 H(+) [RHEA:15989]

Pathway: (R)-mevalonate biosynthesis (metabolic intermediate biosynthesis) in Pyrenophora seminiperda CCB06.
